EMBL GEMs Thiocystis violascens DSM 198: Cell Envelope Biosynthesis
Organism: Thiocystis violascens DSM 198
112 reactions and 47 genes.
The model file names no subsystems; reactions are grouped by the subsystem or pathway that their identifiers have in BiGG, VMH, KEGG or MetaCyc, so a group may be only a fragment of its pathway.

1. 3-oxoacyl-[acyl-carrier-protein] reductase (n-C4:0), EC 1.1.1.100
   Acetoacetyl-ACP + H+ + Nicotinamide adenine dinucleotide phosphate - reduced <=> (3R)-3-Hydroxyacyl-[acyl-carrier protein] + Nicotinamide adenine dinucleotide phosphate  (cytosol)
   Genes: WP_014776619.1 or WP_014779552.1 or WP_014779709.1

2. 3-hydroxyacyl-[acyl-carrier-protein] dehydratase (n-C4:0), EC 4.2.1.58
   (3R)-3-Hydroxyacyl-[acyl-carrier protein] => But-2-enoyl-[acyl-carrier protein] + H2O  (cytosol)
   Genes: WP_014777524.1 or WP_014779108.1 or WP_083845739.1

3. Enoyl-[acyl-carrier-protein] reductase (NADH) (n-C4:0), EC 2.3.1.-
   But-2-enoyl-[acyl-carrier protein] + H+ + Nicotinamide adenine dinucleotide - reduced => Butyryl-ACP (n-C4:0ACP) + Nicotinamide adenine dinucleotide  (cytosol)
   Genes: WP_014777425.1 or WP_014777500.1

4. 3-oxoacyl-[acyl-carrier-protein] synthase (n-C6:0), EC 2.3.1.86
   Butyryl-ACP (n-C4:0ACP) + H+ + Malonyl-[acyl-carrier protein] => 3-Oxohexanoyl-[acyl-carrier protein] + Acyl carrier protein + CO2  (cytosol)
   Genes: WP_014776621.1 or WP_014778650.1

5. 3-oxoacyl-[acyl-carrier-protein] reductase (n-C6:0), EC 2.3.1.86
   3-Oxohexanoyl-[acyl-carrier protein] + H+ + Nicotinamide adenine dinucleotide phosphate - reduced <=> (R)-3-Hydroxyhexanoyl-[acyl-carrier protein] + Nicotinamide adenine dinucleotide phosphate  (cytosol)
   Genes: WP_014776619.1 or WP_014779552.1 or WP_014779709.1

6. 3-hydroxyacyl-[acyl-carrier-protein] dehydratase (n-C6:0), EC 4.2.1.59
   (R)-3-Hydroxyhexanoyl-[acyl-carrier protein] => H2O + Trans-Hex-2-enoyl-[acyl-carrier protein]  (cytosol)
   Genes: WP_014777524.1 or WP_014779108.1 or WP_083845739.1

7. Enoyl-[acyl-carrier-protein] reductase (NADH) (n-C6:0), EC 2.3.1.-
   H+ + Nicotinamide adenine dinucleotide - reduced + Trans-Hex-2-enoyl-[acyl-carrier protein] => Hexanoyl-ACP (n-C6:0ACP) + Nicotinamide adenine dinucleotide  (cytosol)
   Genes: WP_014777425.1 or WP_014777500.1

8. 3-oxoacyl-[acyl-carrier-protein] synthase (n-C8:0), EC 2.3.1.86
   H+ + Hexanoyl-ACP (n-C6:0ACP) + Malonyl-[acyl-carrier protein] => 3-Oxooctanoyl-[acyl-carrier protein] + Acyl carrier protein + CO2  (cytosol)
   Genes: WP_014776621.1 or WP_014778650.1

9. 3-oxoacyl-[acyl-carrier-protein] reductase (n-C8:0), EC 2.3.1.86
   3-Oxooctanoyl-[acyl-carrier protein] + H+ + Nicotinamide adenine dinucleotide phosphate - reduced <=> (R)-3-Hydroxyoctanoyl-[acyl-carrier protein] + Nicotinamide adenine dinucleotide phosphate  (cytosol)
   Genes: WP_014776619.1 or WP_014779552.1 or WP_014779709.1

10. 3-hydroxyacyl-[acyl-carrier-protein] dehydratase (n-C8:0), EC 4.2.1.59
   (R)-3-Hydroxyoctanoyl-[acyl-carrier protein] => H2O + Trans-Oct-2-enoyl-[acyl-carrier protein]  (cytosol)
   Genes: WP_014777524.1 or WP_014779108.1 or WP_083845739.1

11. Enoyl-[acyl-carrier-protein] reductase (NADH) (n-C8:0), EC 2.3.1.-
   H+ + Nicotinamide adenine dinucleotide - reduced + Trans-Oct-2-enoyl-[acyl-carrier protein] => Nicotinamide adenine dinucleotide + Octanoyl-ACP (n-C8:0ACP)  (cytosol)
   Genes: WP_014777425.1 or WP_014777500.1

12. 3-oxoacyl-[acyl-carrier-protein] synthase (n-C10:0), EC 2.3.1.86
   H+ + Malonyl-[acyl-carrier protein] + Octanoyl-ACP (n-C8:0ACP) => 3-Oxodecanoyl-[acyl-carrier protein] + Acyl carrier protein + CO2  (cytosol)
   Genes: WP_014776621.1 or WP_014778650.1

13. 3-oxoacyl-[acyl-carrier-protein] reductase (n-C10:0), EC 2.3.1.86
   3-Oxodecanoyl-[acyl-carrier protein] + H+ + Nicotinamide adenine dinucleotide phosphate - reduced <=> (R)-3-Hydroxydecanoyl-[acyl-carrier protein] + Nicotinamide adenine dinucleotide phosphate  (cytosol)
   Genes: WP_014776619.1 or WP_014779552.1 or WP_014779709.1

14. 3-hydroxyacyl-[acyl-carrier-protein] dehydratase (n-C10:0), EC 4.2.1.59
   (R)-3-Hydroxydecanoyl-[acyl-carrier protein] => H2O + Trans-Dec-2-enoyl-[acyl-carrier protein]  (cytosol)
   Genes: WP_014777524.1 or WP_014779108.1 or WP_083845739.1

15. Enoyl-[acyl-carrier-protein] reductase (NADH) (n-C10:0), EC 2.3.1.-
   H+ + Nicotinamide adenine dinucleotide - reduced + Trans-Dec-2-enoyl-[acyl-carrier protein] => Decanoyl-ACP (n-C10:0ACP) + Nicotinamide adenine dinucleotide  (cytosol)
   Genes: WP_014777425.1 or WP_014777500.1

16. 3-oxoacyl-[acyl-carrier-protein] synthase (n-C12:0), EC 2.3.1.86
   Decanoyl-ACP (n-C10:0ACP) + H+ + Malonyl-[acyl-carrier protein] => 3-Oxododecanoyl-[acyl-carrier protein] + Acyl carrier protein + CO2  (cytosol)
   Genes: WP_014776621.1 or WP_014778650.1

17. 3-oxoacyl-[acyl-carrier-protein] reductase (n-C12:0), EC 2.3.1.86
   3-Oxododecanoyl-[acyl-carrier protein] + H+ + Nicotinamide adenine dinucleotide phosphate - reduced <=> (R)-3-Hydroxydodecanoyl-[acyl-carrier protein] + Nicotinamide adenine dinucleotide phosphate  (cytosol)
   Genes: WP_014776619.1 or WP_014779552.1 or WP_014779709.1

18. 3-hydroxyacyl-[acyl-carrier-protein] dehydratase (n-C12:0), EC 4.2.1.59
   (R)-3-Hydroxydodecanoyl-[acyl-carrier protein] => H2O + Trans-Dodec-2-enoyl-[acyl-carrier protein]  (cytosol)
   Genes: WP_014777524.1 or WP_014779108.1 or WP_083845739.1

19. Enoyl-[acyl-carrier-protein] reductase (NADH) (n-C12:0), EC 2.3.1.-
   H+ + Nicotinamide adenine dinucleotide - reduced + Trans-Dodec-2-enoyl-[acyl-carrier protein] => Dodecanoyl-ACP (n-C12:0ACP) + Nicotinamide adenine dinucleotide  (cytosol)
   Genes: WP_014777425.1 or WP_014777500.1

20. 3-oxoacyl-[acyl-carrier-protein] synthase (n-C14:0), EC 2.3.1.86
   Dodecanoyl-ACP (n-C12:0ACP) + H+ + Malonyl-[acyl-carrier protein] => 3-Oxotetradecanoyl-[acyl-carrier protein] + Acyl carrier protein + CO2  (cytosol)
   Genes: WP_014776621.1 or WP_014778650.1

21. 3-oxoacyl-[acyl-carrier-protein] reductase (n-C14:0), EC 2.3.1.86
   3-Oxotetradecanoyl-[acyl-carrier protein] + H+ + Nicotinamide adenine dinucleotide phosphate - reduced <=> (R)-3-Hydroxytetradecanoyl-[acyl-carrier protein] + Nicotinamide adenine dinucleotide phosphate  (cytosol)
   Genes: WP_014776619.1 or WP_014779552.1 or WP_014779709.1

22. 3-hydroxyacyl-[acyl-carrier-protein] dehydratase (n-C14:0), EC 4.2.1.59
   (R)-3-Hydroxytetradecanoyl-[acyl-carrier protein] => H2O + Trans-Tetradec-2-enoyl-[acyl-carrier protein]  (cytosol)
   Genes: WP_014777524.1 or WP_014779108.1 or WP_083845739.1

23. Enoyl-[acyl-carrier-protein] reductase (NADH) (n-C14:0), EC 2.3.1.-
   H+ + Nicotinamide adenine dinucleotide - reduced + Trans-Tetradec-2-enoyl-[acyl-carrier protein] => Myristoyl-ACP (n-C14:0ACP) + Nicotinamide adenine dinucleotide  (cytosol)
   Genes: WP_014777425.1 or WP_014777500.1

24. 3-oxoacyl-[acyl-carrier-protein] synthase (n-C16:0), EC 2.3.1.86
   H+ + Malonyl-[acyl-carrier protein] + Myristoyl-ACP (n-C14:0ACP) => 3-Oxohexadecanoyl-[acyl-carrier protein] + Acyl carrier protein + CO2  (cytosol)
   Genes: WP_014776621.1 or WP_014778650.1

25. 3-oxoacyl-[acyl-carrier-protein] reductase (n-C16:0), EC 2.3.1.86
   3-Oxohexadecanoyl-[acyl-carrier protein] + H+ + Nicotinamide adenine dinucleotide phosphate - reduced <=> R-3-hydroxypalmitoyl-[acyl-carrier protein] + Nicotinamide adenine dinucleotide phosphate  (cytosol)
   Genes: WP_014776619.1 or WP_014779552.1 or WP_014779709.1

26. 3-hydroxyacyl-[acyl-carrier-protein] dehydratase (n-C16:0), EC 4.2.1.59
   R-3-hydroxypalmitoyl-[acyl-carrier protein] => H2O + Trans-Hexadec-2-enoyl-[acyl-carrier protein]  (cytosol)
   Genes: WP_014777524.1 or WP_014779108.1 or WP_083845739.1

27. Enoyl-[acyl-carrier-protein] reductase (NADH) (n-C16:0), EC 1.3.1.9
   H+ + Nicotinamide adenine dinucleotide - reduced + Trans-Hexadec-2-enoyl-[acyl-carrier protein] => Nicotinamide adenine dinucleotide + Palmitoyl-ACP (n-C16:0ACP)  (cytosol)
   Genes: WP_014777425.1 or WP_014777500.1

28. 3-oxoacyl-[acyl-carrier-protein] synthase (n-C18:0), EC 2.3.1.41
   H+ + Malonyl-[acyl-carrier protein] + Palmitoyl-ACP (n-C16:0ACP) => 3-Oxooctadecanoyl-[acyl-carrier protein] + Acyl carrier protein + CO2  (cytosol)
   Genes: WP_014776621.1 or WP_014778650.1

29. 3-oxoacyl-[acyl-carrier-protein] reductase (n-C18:0), EC 1.1.1.100
   3-Oxooctadecanoyl-[acyl-carrier protein] + H+ + Nicotinamide adenine dinucleotide phosphate - reduced <=> (R)-3-Hydroxyoctadecanoyl-[acyl-carrier protein] + Nicotinamide adenine dinucleotide phosphate  (cytosol)
   Genes: WP_014776619.1 or WP_014779552.1 or WP_014779709.1

30. 3-hydroxyacyl-[acyl-carrier-protein] dehydratase (n-C18:0), EC 4.2.1.61
   (R)-3-Hydroxyoctadecanoyl-[acyl-carrier protein] => H2O + Trans-octadec-2-enoyl-[acyl-carrier protein]  (cytosol)
   Genes: WP_014777524.1 or WP_014779108.1 or WP_083845739.1

31. Enoyl-[acyl-carrier-protein] reductase (NADH) (n-C18:0), EC 1.3.1.9
   H+ + Nicotinamide adenine dinucleotide - reduced + Trans-octadec-2-enoyl-[acyl-carrier protein] => Nicotinamide adenine dinucleotide + Octadecanoyl-ACP (n-C18:0ACP)  (cytosol)
   Genes: WP_014777425.1 or WP_014777500.1

32. Enoyl-[acyl-carrier-protein] reductase (NADPH) (n-C18:0), EC 1.3.1.10
   H+ + Nicotinamide adenine dinucleotide phosphate - reduced + Trans-octadec-2-enoyl-[acyl-carrier protein] => Nicotinamide adenine dinucleotide phosphate + Octadecanoyl-ACP (n-C18:0ACP)  (cytosol)
   Genes: WP_014777425.1 or WP_014777500.1

33. Acyl-[acyl-carrier-protein] synthetase (n-C14:0), EC 6.2.1.20
   Acyl carrier protein + ATP + Tetradecanoate (n-C14:0) => AMP + Myristoyl-ACP (n-C14:0ACP) + Diphosphate  (cytosol)
   Genes: WP_014779869.1 or WP_083845768.1

34. Acyl-[acyl-carrier-protein] synthetase  (n-C14:1), EC 6.2.1.20
   Acyl carrier protein + ATP + Tetradecenoate (n-C14:1) => AMP + Diphosphate + Cis-tetradec-7-enoyl-[acyl-carrier protein] (n-C14:1)  (cytosol)
   Genes: WP_014779869.1 or WP_083845768.1

35. 3-oxoacyl-[acyl-carrier-protein] synthase (n-C16:1), EC 2.3.1.41
   H+ + Malonyl-[acyl-carrier protein] + Cis-tetradec-7-enoyl-[acyl-carrier protein] (n-C14:1) => 3-oxo-cis-palm-9-eoyl-[acyl-carrier protein] + Acyl carrier protein + CO2  (cytosol)
   Genes: WP_014778650.1

36. 3-oxoacyl-[acyl-carrier-protein] reductase (n-C16:1), EC 1.1.1.100
   3-oxo-cis-palm-9-eoyl-[acyl-carrier protein] + H+ + Nicotinamide adenine dinucleotide phosphate - reduced => (R)-3-hydroxy-cis-palm-9-eoyl-[acyl-carrier protein] + Nicotinamide adenine dinucleotide phosphate  (cytosol)
   Genes: WP_014776619.1 or WP_014779552.1 or WP_014779709.1

37. 3-hydroxyacyl-[acyl-carrier-protein] dehydratase (n-C16:1), EC 4.2.1.61
   (R)-3-hydroxy-cis-palm-9-eoyl-[acyl-carrier protein] => H2O + Trans-3-cis-9-palmitoleoyl-[acyl-carrier protein]  (cytosol)
   Genes: WP_014777524.1 or WP_014779108.1 or WP_083845739.1

38. Enoyl-[acyl-carrier-protein] reductase (NADH) (n-C16:1), EC 1.3.1.9
   H+ + Nicotinamide adenine dinucleotide - reduced + Trans-3-cis-9-palmitoleoyl-[acyl-carrier protein] => Cis-hexadec-9-enoyl-[acyl-carrier protein] (n-C16:1) + Nicotinamide adenine dinucleotide  (cytosol)
   Genes: WP_014777425.1 or WP_014777500.1

39. 3-oxoacyl-[acyl-carrier-protein] synthase (n-C18:1), EC 2.3.1.179
   H+ + Cis-hexadec-9-enoyl-[acyl-carrier protein] (n-C16:1) + Malonyl-[acyl-carrier protein] => 3-oxo-cis-vacc-11-enoyl-[acyl-carrier protein] + Acyl carrier protein + CO2  (cytosol)
   Genes: WP_014776621.1 or WP_014778650.1

40. 3-oxoacyl-[acyl-carrier-protein] reductase (n-C18:1), EC 1.1.1.100
   3-oxo-cis-vacc-11-enoyl-[acyl-carrier protein] + H+ + Nicotinamide adenine dinucleotide phosphate - reduced => (R)-3-hydroxy-cis-vacc-11-enoyl-[acyl-carrier protein] + Nicotinamide adenine dinucleotide phosphate  (cytosol)
   Genes: WP_014776619.1 or WP_014779552.1 or WP_014779709.1

41. 3-hydroxyacyl-[acyl-carrier-protein] dehydratase (n-C18:1), EC 4.2.1.61
   (R)-3-hydroxy-cis-vacc-11-enoyl-[acyl-carrier protein] => H2O + Trans-3-cis-11-vacceoyl-[acyl-carrier protein]  (cytosol)
   Genes: WP_014777524.1 or WP_014779108.1 or WP_083845739.1

42. Enoyl-[acyl-carrier-protein] reductase (NADH) (n-C18:1), EC 1.3.1.9
   H+ + Nicotinamide adenine dinucleotide - reduced + Trans-3-cis-11-vacceoyl-[acyl-carrier protein] => Nicotinamide adenine dinucleotide + Cis-octadec-11-enoyl-[acyl-carrier protein] (n-C18:1)  (cytosol)
   Genes: WP_014777425.1 or WP_014777500.1

43. Enoyl-[acyl-carrier-protein] reductase (NADPH) (n-C18:1), EC 1.3.1.10
   H+ + Nicotinamide adenine dinucleotide phosphate - reduced + Trans-3-cis-11-vacceoyl-[acyl-carrier protein] => Nicotinamide adenine dinucleotide phosphate + Cis-octadec-11-enoyl-[acyl-carrier protein] (n-C18:1)  (cytosol)
   Genes: WP_014777425.1 or WP_014777500.1

44. Acyl-[acyl-carrier-protein] synthetase  (n-C16:0), EC 6.2.1.20
   Acyl carrier protein + ATP + Hexadecanoate (n-C16:0) => AMP + Palmitoyl-ACP (n-C16:0ACP) + Diphosphate  (cytosol)
   Genes: WP_014779869.1 or WP_083845768.1

45. Acyl-[acyl-carrier-protein] synthetase  (n-C16:1)
   Acyl carrier protein + ATP + Hexadecenoate (n-C16:1) => AMP + Cis-hexadec-9-enoyl-[acyl-carrier protein] (n-C16:1) + Diphosphate  (cytosol)
   Genes: WP_014779869.1 or WP_083845768.1

46. Acyl-[acyl-carrier-protein] synthetase  (n-C18:1)
   Acyl carrier protein + ATP + Octadecenoate (n-C18:1) => AMP + Cis-octadec-11-enoyl-[acyl-carrier protein] (n-C18:1) + Diphosphate  (cytosol)
   Genes: WP_014779869.1 or WP_083845768.1

47. Acyl-[acyl-carrier-protein] synthetase  (n-C18:0), EC 6.2.1.20
   Acyl carrier protein + ATP + Octadecanoate (n-C18:0) => AMP + Octadecanoyl-ACP (n-C18:0ACP) + Diphosphate  (cytosol)
   Genes: WP_014779869.1 or WP_083845768.1

48. Acyl-[acyl-carrier-protein] synthetase  (n-C12:0), EC 6.2.1.
   Acyl carrier protein + ATP + Dodecanoate (n-C12:0) => AMP + Dodecanoyl-ACP (n-C12:0ACP) + Diphosphate  (cytosol)
   Genes: WP_014779869.1 or WP_083845768.1

49. Acyl-[acyl-carrier-protein] synthetase  (n-C10:0), EC 6.2.1.20
   Acyl carrier protein + ATP + Decanoate (n-C10:0) => AMP + Decanoyl-ACP (n-C10:0ACP) + Diphosphate  (cytosol)
   Genes: WP_014779869.1 or WP_083845768.1

50. Fatty-acyl-ACP hydrolase, EC 3.1.2.21
   Decanoyl-ACP (n-C10:0ACP) + H2O => Acyl carrier protein + Decanoate (n-C10:0) + H+  (cytosol)

51. Acyl-[acyl-carrier-protein] synthetase  (n-C8:0), EC 6.2.1.
   Acyl carrier protein + ATP + Octanoate (n-C8:0) => AMP + Octanoyl-ACP (n-C8:0ACP) + Diphosphate  (cytosol)
   Genes: WP_014779869.1 or WP_083845768.1

52. Fatty-acyl-ACP hydrolase, EC 3.1.2.21
   H2O + Octanoyl-ACP (n-C8:0ACP) => Acyl carrier protein + H+ + Octanoate (n-C8:0)  (cytosol)

53. Enoyl-[acyl-carrier-protein] reductase (NADPH) (n-C16:1), EC 1.3.1.10
   H+ + Nicotinamide adenine dinucleotide phosphate - reduced + Trans-3-cis-9-palmitoleoyl-[acyl-carrier protein] => Cis-hexadec-9-enoyl-[acyl-carrier protein] (n-C16:1) + Nicotinamide adenine dinucleotide phosphate  (cytosol)
   Genes: WP_014777425.1 or WP_014777500.1

54. Enoyl-[acyl-carrier-protein] reductase (NADPH) (n-C16:0), EC 1.3.1.10
   H+ + Nicotinamide adenine dinucleotide phosphate - reduced + Trans-Hexadec-2-enoyl-[acyl-carrier protein] => Nicotinamide adenine dinucleotide phosphate + Palmitoyl-ACP (n-C16:0ACP)  (cytosol)
   Genes: WP_014777425.1 or WP_014777500.1

55. Enoyl-[acyl-carrier-protein] reductase (NADPH) (n-C14:0), EC 2.3.1.86
   H+ + Nicotinamide adenine dinucleotide phosphate - reduced + Trans-Tetradec-2-enoyl-[acyl-carrier protein] => Myristoyl-ACP (n-C14:0ACP) + Nicotinamide adenine dinucleotide phosphate  (cytosol)
   Genes: WP_014777425.1 or WP_014777500.1

56. Enoyl-[acyl-carrier-protein] reductase (NADPH) (n-C12:0), EC 2.3.1.86
   H+ + Nicotinamide adenine dinucleotide phosphate - reduced + Trans-Dodec-2-enoyl-[acyl-carrier protein] => Dodecanoyl-ACP (n-C12:0ACP) + Nicotinamide adenine dinucleotide phosphate  (cytosol)
   Genes: WP_014777425.1 or WP_014777500.1

57. Enoyl-[acyl-carrier-protein] reductase (NADPH) (n-C10:0), EC 2.3.1.86
   H+ + Nicotinamide adenine dinucleotide phosphate - reduced + Trans-Dec-2-enoyl-[acyl-carrier protein] => Decanoyl-ACP (n-C10:0ACP) + Nicotinamide adenine dinucleotide phosphate  (cytosol)
   Genes: WP_014777425.1 or WP_014777500.1

58. Trans-2-decenoyl-ACP isomerase
   Trans-Dec-2-enoyl-[acyl-carrier protein] <=> Cis-dec-3-enoyl-[acyl-carrier protein] (n-C10:1)  (cytosol)
   Genes: WP_014777524.1 or WP_083845739.1

59. 3-oxoacyl-[acyl-carrier-protein] synthase (n-C12:1), EC 2.3.1.41
   Cis-dec-3-enoyl-[acyl-carrier protein] (n-C10:1) + H+ + Malonyl-[acyl-carrier protein] => 3-oxo-cis-dodec-5-enoyl-[acyl-carrier protein] + Acyl carrier protein + CO2  (cytosol)
   Genes: WP_014778650.1

60. 3-oxoacyl-[acyl-carrier-protein] reductase (n-C12:1), EC 1.1.1.100
   3-oxo-cis-dodec-5-enoyl-[acyl-carrier protein] + H+ + Nicotinamide adenine dinucleotide phosphate - reduced => (R)-3-hydroxy-cis-dodec-5-enoyl-[acyl-carrier protein] + Nicotinamide adenine dinucleotide phosphate  (cytosol)
   Genes: WP_014776619.1 or WP_014779552.1 or WP_014779709.1

61. 3-hydroxyacyl-[acyl-carrier-protein] dehydratase (n-C12:1), EC 4.2.1.61
   (R)-3-hydroxy-cis-dodec-5-enoyl-[acyl-carrier protein] => H2O + Trans-3-cis-5-dodecenoyl-[acyl-carrier protein]  (cytosol)
   Genes: WP_014777524.1 or WP_014779108.1 or WP_083845739.1

62. Enoyl-[acyl-carrier-protein] reductase (NADH) (n-C12:1), EC 1.3.1.9
   H+ + Nicotinamide adenine dinucleotide - reduced + Trans-3-cis-5-dodecenoyl-[acyl-carrier protein] => Cis-dodec-5-enoyl-[acyl-carrier protein] (n-C12:1) + Nicotinamide adenine dinucleotide  (cytosol)
   Genes: WP_014777425.1 or WP_014777500.1

63. 3-oxoacyl-[acyl-carrier-protein] synthase (n-C14:1), EC 2.3.1.41
   Cis-dodec-5-enoyl-[acyl-carrier protein] (n-C12:1) + H+ + Malonyl-[acyl-carrier protein] => 3-oxo-cis-myristol-7-eoyl-[acyl-carrier protein] + Acyl carrier protein + CO2  (cytosol)
   Genes: WP_014778650.1

64. 3-oxoacyl-[acyl-carrier-protein] reductase (n-C14:1), EC 1.1.1.100
   3-oxo-cis-myristol-7-eoyl-[acyl-carrier protein] + H+ + Nicotinamide adenine dinucleotide phosphate - reduced => (R)-3-hydroxy-cis-myristol-7-eoyl-[acyl-carrier protein] + Nicotinamide adenine dinucleotide phosphate  (cytosol)
   Genes: WP_014776619.1 or WP_014779552.1 or WP_014779709.1

65. 3-hydroxyacyl-[acyl-carrier-protein] dehydratase (n-C14:1), EC 4.2.1.61
   (R)-3-hydroxy-cis-myristol-7-eoyl-[acyl-carrier protein] => H2O + Trans-3-cis-7-myristoleoyl-[acyl-carrier protein]  (cytosol)
   Genes: WP_014777524.1 or WP_014779108.1 or WP_083845739.1

66. Enoyl-[acyl-carrier-protein] reductase (NADH) (n-C14:1), EC 1.3.1.9
   H+ + Nicotinamide adenine dinucleotide - reduced + Trans-3-cis-7-myristoleoyl-[acyl-carrier protein] => Nicotinamide adenine dinucleotide + Cis-tetradec-7-enoyl-[acyl-carrier protein] (n-C14:1)  (cytosol)
   Genes: WP_014777425.1 or WP_014777500.1

67. Enoyl-[acyl-carrier-protein] reductase (NADPH) (n-C14:1), EC 1.3.1.10
   H+ + Nicotinamide adenine dinucleotide phosphate - reduced + Trans-3-cis-7-myristoleoyl-[acyl-carrier protein] => Nicotinamide adenine dinucleotide phosphate + Cis-tetradec-7-enoyl-[acyl-carrier protein] (n-C14:1)  (cytosol)
   Genes: WP_014777425.1 or WP_014777500.1

68. Enoyl-[acyl-carrier-protein] reductase (NADPH) (n-C12:1), EC 1.3.1.10
   H+ + Nicotinamide adenine dinucleotide phosphate - reduced + Trans-3-cis-5-dodecenoyl-[acyl-carrier protein] => Cis-dodec-5-enoyl-[acyl-carrier protein] (n-C12:1) + Nicotinamide adenine dinucleotide phosphate  (cytosol)
   Genes: WP_014777425.1 or WP_014777500.1

69. Enoyl-[acyl-carrier-protein] reductase (NADPH) (n-C8:0), EC 2.3.1.86
   H+ + Nicotinamide adenine dinucleotide phosphate - reduced + Trans-Oct-2-enoyl-[acyl-carrier protein] => Nicotinamide adenine dinucleotide phosphate + Octanoyl-ACP (n-C8:0ACP)  (cytosol)
   Genes: WP_014777425.1 or WP_014777500.1

70. Enoyl-[acyl-carrier-protein] reductase (NADPH) (n-C6:0), EC 2.3.1.86
   H+ + Nicotinamide adenine dinucleotide phosphate - reduced + Trans-Hex-2-enoyl-[acyl-carrier protein] => Hexanoyl-ACP (n-C6:0ACP) + Nicotinamide adenine dinucleotide phosphate  (cytosol)
   Genes: WP_014777425.1 or WP_014777500.1

71. Enoyl-[acyl-carrier-protein] reductase (NADPH) (n-C4:0), EC 2.3.1.86
   But-2-enoyl-[acyl-carrier protein] + H+ + Nicotinamide adenine dinucleotide phosphate - reduced => Butyryl-ACP (n-C4:0ACP) + Nicotinamide adenine dinucleotide phosphate  (cytosol)
   Genes: WP_014777425.1 or WP_014777500.1

72. D-alanine-D-alanine ligase (reversible), EC 6.3.2.4
   2 D-Alanine + ATP <=> ADP + D-Alanyl-D-alanine + H+ + Phosphate  (cytosol)
   Genes: WP_014778709.1

73. UDP-N-acetylmuramoyl-L-alanyl-D-glutamyl-meso-2,6-diaminopimeloyl-D-alanyl-D-alanine synthetase, EC 6.3.2.10
   D-Alanyl-D-alanine + ATP + UDP-N-acetylmuramoyl-L-alanyl-D-gamma-glutamyl-meso-2,6-diaminopimelate => ADP + H+ + Phosphate + UDP-N-acetylmuramoyl-L-alanyl-D-glutamyl-meso-2,6-diaminopimeloyl-D-alanyl-D-alanine  (cytosol)
   Genes: WP_083845744.1

74. Phospho-N-acetylmuramoyl-pentapeptide-transferase (meso-2,6-diaminopimelate), EC 2.7.8.13
   Undecaprenyl phosphate + UDP-N-acetylmuramoyl-L-alanyl-D-glutamyl-meso-2,6-diaminopimeloyl-D-alanyl-D-alanine => Undecaprenyl-diphospho-N-acetylmuramoyl-L-alanyl-D-glutamyl-meso-2,6-diaminopimeloyl-D-alanyl-D-alanine + UMP  (cytosol)
   Genes: WP_014778715.1

75. UDP-N-acetylglucosamine-N-acetylmuramyl-(pentapeptide)pyrophosphoryl-undecaprenol N-acetylglucosamine transferase, EC 2.4.1.227
   UDP-N-acetyl-D-glucosamine + Undecaprenyl-diphospho-N-acetylmuramoyl-L-alanyl-D-glutamyl-meso-2,6-diaminopimeloyl-D-alanyl-D-alanine => H+ + Undecaprenyl-diphospho-N-acetylmuramoyl-(N-acetylglucosamine)-L-ala-D-glu-meso-2,6-diaminopimeloyl-D-ala-D-ala + UDP  (cytosol)
   Genes: WP_014778712.1

76. Fatty-acid-CoA thioesterase (tetradecanoate), EC 3.1.2.2
   H2O + Tetradecanoyl-CoA (n-C14:0CoA) => Coenzyme A + H+ + Tetradecanoate (n-C14:0)  (cytosol)
   Genes: WP_014778305.1

77. Fatty-acid-CoA thioesterase (hexadecanoate), EC 3.1.2.22
   H2O + Palmitoyl-CoA (n-C16:0CoA) => Coenzyme A + H+ + Hexadecanoate (n-C16:0)  (cytosol)
   Genes: WP_014778305.1

78. Fatty-acid-CoA thioesterase (octadecanoate), EC 3.1.2.2
   H2O + Stearoyl-CoA (n-C18:0CoA) => Coenzyme A + H+ + Octadecanoate (n-C18:0)  (cytosol)

79. Fatty-acid-CoA ligase (dodecanoate transport via vectoral Co-A coupling)
   ATP [cytosol] + Coenzyme A [cytosol] + Dodecanoate (n-C12:0) [periplasm] + H+ [periplasm] => AMP [cytosol] + Dodecanoyl-CoA (n-C12:0CoA) [cytosol] + H+ [cytosol] + Diphosphate [cytosol]

80. Fatty-acid-CoA ligase (tetradecenoate transport via vectoral Co-A coupling)
   ATP [cytosol] + Coenzyme A [cytosol] + H+ [periplasm] + Tetradecenoate (n-C14:1) [periplasm] => AMP [cytosol] + H+ [cytosol] + Diphosphate [cytosol] + Tetradecenoyl-CoA (n-C14:1CoA) [cytosol]

81. Fatty-acid-CoA ligase (hexadecenoate transport via vectoral Co-A coupling)
   ATP [cytosol] + Coenzyme A [cytosol] + H+ [periplasm] + Hexadecenoate (n-C16:1) [periplasm] => AMP [cytosol] + H+ [cytosol] + Hexadecenoyl-CoA (n-C16:1CoA) [cytosol] + Diphosphate [cytosol]

82. Fatty-acid-CoA thioesterase (hexadecenoate)
   H2O + Hexadecenoyl-CoA (n-C16:1CoA) => Coenzyme A + H+ + Hexadecenoate (n-C16:1)  (cytosol)
   Genes: WP_014778305.1

83. Glucosamine-1-phosphate N-acetyltransferase, EC 2.3.1.157
   Acetyl-CoA + D-Glucosamine 1-phosphate => N-Acetyl-D-glucosamine 1-phosphate + Coenzyme A + H+  (cytosol)
   Genes: WP_014778966.1

84. UDP-N-acetylglucosamine diphosphorylase, EC 2.7.7.23
   N-Acetyl-D-glucosamine 1-phosphate + H+ + UTP => Diphosphate + UDP-N-acetyl-D-glucosamine  (cytosol)
   Genes: WP_014778966.1

85. UDP-N-acetylglucosamine 1-carboxyvinyltransferase, EC 2.5.1.7
   Phosphoenolpyruvate + UDP-N-acetyl-D-glucosamine => Phosphate + UDP-N-acetyl-3-O-(1-carboxyvinyl)-D-glucosamine  (cytosol)
   Genes: WP_014779519.1

86. UDP-N-acetylenolpyruvoylglucosamine reductase, EC 1.3.1.98
   H+ + Nicotinamide adenine dinucleotide phosphate - reduced + UDP-N-acetyl-3-O-(1-carboxyvinyl)-D-glucosamine => Nicotinamide adenine dinucleotide phosphate + UDP-N-acetylmuramate  (cytosol)
   Genes: WP_014778710.1

87. UDP-N-acetylmuramoyl-L-alanine synthetase, EC 6.3.2.8
   L-Alanine + ATP + UDP-N-acetylmuramate => ADP + H+ + Phosphate + UDP-N-acetylmuramoyl-L-alanine  (cytosol)
   Genes: WP_014778711.1

88. UDP-N-acetylmuramoyl-L-alanyl-D-glutamate synthetase, EC 6.3.2.9
   ATP + D-Glutamate + UDP-N-acetylmuramoyl-L-alanine => ADP + H+ + Phosphate + UDP-N-acetylmuramoyl-L-alanyl-D-glutamate  (cytosol)
   Genes: WP_014778714.1

89. UDP-N-acetylmuramoyl-L-alanyl-D-glutamyl-meso-2,6-diaminopimelate synthetase, EC 6.3.2.13
   Meso-2,6-Diaminoheptanedioate + ATP + UDP-N-acetylmuramoyl-L-alanyl-D-glutamate => ADP + H+ + Phosphate + UDP-N-acetylmuramoyl-L-alanyl-D-gamma-glutamyl-meso-2,6-diaminopimelate  (cytosol)
   Genes: WP_014780014.1

90. Alpha-D-glucose cytidylyltransferase, EC 2.7.7.33
   CTP + D-Glucose 1-phosphate + H+ <=> Diphosphate + CDP-glucose  (cytosol)
   Genes: WP_014777413.1

91. CDP glucose 4 6 dehydratase, EC 4.2.1.45
   CDP-glucose => H2O + CDP-4-dehydro-6-deoxy-D-glucose  (cytosol)

92. CDP 4 dehydro 6 deoxyglucose reductase
   H+ + Nicotinamide adenine dinucleotide - reduced + CDP-4-dehydro-6-deoxy-D-glucose => H2O + Nicotinamide adenine dinucleotide + CDP-4-dehydro-3-6-dideoxy-D-glucose  (cytosol)

93. CDP abequose synthase
   H+ + Nicotinamide adenine dinucleotide - reduced + CDP-4-dehydro-3-6-dideoxy-D-glucose => Nicotinamide adenine dinucleotide + CDP-abequose  (cytosol)

94. Abequosyl transferase
   CDP-abequose + Undecaprenyl diphosphate galactose-rhamnose-mannose => CDP + H+ + Undecaprenyl diphosphate galactose-rhamnose-mannose-abequose  (cytosol)

95. O-antigen Acetyl-Transferase
   Acetyl-CoA + Undecaprenyl diphosphate galactose-rhamnose-mannose-abequose => Coenzyme A + Undecaprenyl diphosphate galactose-rhamnose-mannose-abequose-acetyl  (cytosol)

96. Glucose-1-phosphate thymidylyltransferase, EC 2.7.7.24
   DTTP + D-Glucose 1-phosphate + H+ => DTDPglucose + Diphosphate  (cytosol)
   Genes: WP_014777413.1 or WP_014779030.1 or WP_014779950.1

97. DTDPglucose 4,6-dehydratase, EC 4.2.1.46
   DTDPglucose => DTDP-4-dehydro-6-deoxy-D-glucose + H2O  (cytosol)
   Genes: WP_014779134.1 or WP_014779949.1 or WP_014780248.1

98. DTDP-4-dehydrorhamnose 3,5-epimerase, EC 5.1.3.13
   DTDP-4-dehydro-6-deoxy-D-glucose => DTDP-4-dehydro-6-deoxy-L-mannose  (cytosol)
   Genes: WP_014777411.1 or WP_014779951.1

99. DTDP-4-dehydrorhamnose reductase, EC 1.1.1.133
   DTDP-4-dehydro-6-deoxy-L-mannose + H+ + Nicotinamide adenine dinucleotide phosphate - reduced => DTDP-L-rhamnose + Nicotinamide adenine dinucleotide phosphate  (cytosol)
   Genes: WP_014779039.1 or WP_014779952.1

100. Rhamnosyl transferase
   DTDP-L-rhamnose + Undecaprenyl diphosphate galactose => DTDP + H+ + Undecaprenyl diphosphate galactose-rhamnose  (cytosol)

101. Mannosyl transferase
   GDP-D-mannose + Undecaprenyl diphosphate galactose-rhamnose => GDP + H+ + Undecaprenyl diphosphate galactose-rhamnose-mannose  (cytosol)

102. UTP-glucose-1-phosphate uridylyltransferase (irreversible), EC 2.7.7.9
   D-Glucose 1-phosphate + H+ + UTP => Diphosphate + UDPglucose  (cytosol)
   Genes: WP_014777094.1

103. UDPglucose 6-dehydrogenase, EC 1.1.1.22
   H2O + 2 Nicotinamide adenine dinucleotide + UDPglucose => 3 H+ + 2 Nicotinamide adenine dinucleotide - reduced + UDP-D-glucuronate  (cytosol)
   Genes: WP_014780382.1

104. Glutamine-fructose-6-phosphate transaminase, EC 2.6.1.16
   D-Fructose 6-phosphate + L-Glutamine => D-Glucosamine 6-phosphate + L-Glutamate  (cytosol)
   Genes: WP_014778345.1

105. Phosphoglucosamine mutase, EC 5.4.2.10
   D-Glucosamine 1-phosphate <=> D-Glucosamine 6-phosphate  (cytosol)
   Genes: WP_014777460.1 or WP_014779650.1

106. Glutamate racemase, EC 5.1.1.3
   D-Glutamate <=> L-Glutamate  (cytosol)
   Genes: WP_014780023.1

107. Myo-inositol 1-phosphatase, EC 3.1.3.25
   H2O + 1D-myo-Inositol 1-phosphate => Myo-Inositol + Phosphate  (cytosol)
   Genes: WP_014779439.1

108. Undecaprenyl-diphosphatase
   H2O + Undecaprenyl diphosphate => H+ + Phosphate + Undecaprenyl phosphate  (cytosol)
   Genes: WP_014777418.1 or WP_014780009.1 or WP_041447374.1

109. Undecaprenol-phosphate galactosephosphotransferase
   2 H+ + Undecaprenyl phosphate + UDPgalactose => UMP + Undecaprenyl diphosphate galactose  (cytosol)

110. Undecaprenyl phosphate 4-amino-4-deoxy L-arabinose synthase
   Undecaprenyl phosphate + Uridine 5''-diphospho-{beta}-4-deoxy-4-amino-L-arabinose => Undecaprenyl phosphate-4-amino-4-deoxy-L-arabinose + UDP  (cytosol)
   Genes: WP_014777300.1

111. GDP-mannose phyrophosphatase, EC 3.6.1.21
   GDP-D-mannose + H2O => GMP + 2 H+ + D-Mannose 1-phosphate  (cytosol)

112. Mannose-1-phosphate guanylyltransferase (GDP), EC 2.7.7.22
   GDP + H+ + D-Mannose 1-phosphate => GDP-D-mannose + Phosphate  (cytosol)
   Genes: WP_014778389.1 or WP_014779004.1 or WP_014780257.1